L-arabinan degradation in Actinophytocola algeriensis

Class: Glycan metabolism. Proteins placed by automatic annotation (unreviewed entries).

Other members. Genes: FHR82_007790 (A0A7W7VIY0)
